Pathway: Lysine degradation - Anopheles gambiae (malaria mosquito)
KEGG pathway aga00310
Organism: Anopheles gambiae (malaria mosquito) (Eukaryotes > Animals > Insects > Diptera)
The steps and any description are KEGG's general ones. This genome's genes are matched to them by orthology.
Class: Metabolism > Amino acid metabolism

Lysine degradation, lysine => saccharopine => acetoacetyl-CoA (module M00032, partly present)
(1) L-Lysine => N6-(L-1,3-Dicarboxypropyl)-L-lysine. N6-(L-1,3-Dicarboxypropyl)-L-lysine + NADP+ + H2O <=> L-Lysine + 2-Oxoglutarate + NADPH + H+ (R00716, EC 1.5.1.8). Catalysed by alpha-aminoadipic semialdehyde synthase: LKRSDH (1275481).
(2) N6-(L-1,3-Dicarboxypropyl)-L-lysine <=> L-2-Aminoadipate 6-semialdehyde. N6-(L-1,3-Dicarboxypropyl)-L-lysine + NAD+ + H2O <=> L-Glutamate + L-2-Aminoadipate 6-semialdehyde + NADH + H+ (R02313, EC 1.5.1.9). Catalysed by alpha-aminoadipic semialdehyde synthase: LKRSDH.
(3) L-2-Aminoadipate 6-semialdehyde => L-2-Aminoadipate. L-2-Aminoadipate 6-semialdehyde + NAD+ + H2O <=> L-2-Aminoadipate + NADH + H+ (R03102, EC 1.2.1.31). Catalysed by aldehyde dehydrogenase family 7 member A1: Aldh7A1 (1277397). Alternatively: L-2-Aminoadipate 6-semialdehyde + NADP+ + H2O <=> L-2-Aminoadipate + NADPH + H+ (R03103, EC 1.2.1.31). Catalysed by aldehyde dehydrogenase family 7 member A1: Aldh7A1.
(4) L-2-Aminoadipate <=> 2-Oxoadipate. Reaction R01939. No gene is listed for this step.
(5) 2-Oxoadipate + Enzyme N6-(lipoyl)lysine => [Dihydrolipoyllysine-residue succinyltransferase] S-glutaryldihydrolipoyllysine. 2-Oxoadipate + Enzyme N6-(lipoyl)lysine <=> [Dihydrolipoyllysine-residue succinyltransferase] S-glutaryldihydrolipoyllysine + CO2 (R01940, EC 1.2.4.-). Catalysed by 2-oxoadipate dehydrogenase E1 component: 1271673. Alternatively: 2-Oxoadipate + Thiamin diphosphate <=> 4-Carboxy-1-hydroxybutyryl-ThPP + CO2 (R13166, EC 1.2.4.-). Catalysed by 2-oxoadipate dehydrogenase E1 component: 1271673. Then: 4-Carboxy-1-hydroxybutyryl-ThPP + Enzyme N6-(lipoyl)lysine <=> [Dihydrolipoyllysine-residue succinyltransferase] S-glutaryldihydrolipoyllysine + Thiamin diphosphate (R13167, EC 1.2.4.-). Catalysed by 2-oxoadipate dehydrogenase E1 component: 1271673.
(6) [Dihydrolipoyllysine-residue succinyltransferase] S-glutaryldihydrolipoyllysine => Glutaryl-CoA. Glutaryl-CoA + Enzyme N6-(dihydrolipoyl)lysine <=> CoA + [Dihydrolipoyllysine-residue succinyltransferase] S-glutaryldihydrolipoyllysine (R02571, EC 2.3.1.61). Catalysed by 2-oxoglutarate dehydrogenase E2 component (dihydrolipoamide succinyltransferase): 1270895.
- Alternative to steps 5-6: 2-Oxoadipate => Glutaryl-CoA. 2-Oxoadipate + CoA + NAD+ <=> Glutaryl-CoA + CO2 + NADH + H+ (R01933, EC 1.2.1.-). Catalysed by dihydrolipoyl dehydrogenase: 1281003; 2-oxoglutarate dehydrogenase E2 component (dihydrolipoamide succinyltransferase): 1270895; 2-oxoadipate dehydrogenase E1 component: 1271673.
(7) New starting compound: Enzyme N6-(dihydrolipoyl)lysine => Enzyme N6-(lipoyl)lysine. Enzyme N6-(dihydrolipoyl)lysine + NAD+ <=> Enzyme N6-(lipoyl)lysine + NADH + H+ (R07618, EC 1.8.1.4). Catalysed by dihydrolipoyl dehydrogenase: 1281003.
(8) From the product of step 6: Glutaryl-CoA => Crotonoyl-CoA. Glutaryl-CoA + Electron-transferring flavoprotein <=> Crotonoyl-CoA + Reduced electron-transferring flavoprotein + CO2 (R02488, EC 1.3.8.6). Catalysed by glutaryl-CoA dehydrogenase: 1277470.
(9) Crotonoyl-CoA => (S)-3-Hydroxybutanoyl-CoA. (S)-3-Hydroxybutanoyl-CoA <=> Crotonoyl-CoA + H2O (R03026, EC 4.2.1.17). Catalysed by enoyl-CoA hydratase: Echs1 (1280816); enoyl-CoA hydratase / long-chain 3-hydroxyacyl-CoA dehydrogenase: Mtpalpha (1278181).
(10) (S)-3-Hydroxybutanoyl-CoA <=> Acetoacetyl-CoA. Reaction R01975. No gene is listed for this step.

Further reactions
- Acetoacetyl-CoA => Acetyl-CoA. 2 Acetyl-CoA <=> CoA + Acetoacetyl-CoA (R00238, EC 2.3.1.9). Catalysed by acetyl-CoA C-acetyltransferase: Acat2 (1281861), Acat1 (1270608).
- Protein lysine => Procollagen 5-hydroxy-L-lysine. Protein lysine + 2-Oxoglutarate + Oxygen <=> Procollagen 5-hydroxy-L-lysine + Succinate + CO2 (R03376, EC 1.14.11.4). Catalysed by procollagen-lysine,2-oxoglutarate 5-dioxygenase, invertebrate: Plod (1281666).
- Procollagen 5-hydroxy-L-lysine => 5-(D-Galactosyloxy)-L-lysine-procollagen. UDP-alpha-D-galactose + Procollagen 5-hydroxy-L-lysine <=> UDP + 5-(D-Galactosyloxy)-L-lysine-procollagen (R03380, EC 2.4.1.50). Catalysed by collagen beta-1,O-galactosyltransferase: 1280478.
- L-Hydroxylysine => 5-Phosphooxy-L-lysine. GTP + L-Hydroxylysine <=> GDP + 5-Phosphooxy-L-lysine (R03378, EC 2.7.1.81). Catalysed by hydroxylysine kinase: 1275920.
- Protein lysine => Protein N6-methyl-L-lysine. Protein lysine + S-Adenosyl-L-methionine <=> Protein N6-methyl-L-lysine + S-Adenosyl-L-homocysteine (R03875, EC 2.1.1.354, 2.1.1.355, 2.1.1.356, 2.1.1.357, 2.1.1.360, 2.1.1.361). Catalysed by [histone H3]-lysine4 N-trimethyltransferase ASH1L: ash1 (1281642); [histone H3]-lysine4 N-trimethyltransferase MLL1: trx (1273224); [histone H3]-lysine9 N-trimethyltransferase EHMT: G9a (1272941); [histone H3]-lysine4 N-trimethyltransferase SETD1: Set1 (1269315); [histone H3]-lysine36 N-dimethyltransferase NSD2: NSD (1277307); [histone H3]-lysine4/36 N-trimethyltransferase SMYD: Smyd3 (1279922); [histone H3]-lysine79 N-trimethyltransferase: gpp (1269184); [histone H4]-lysine20 N-methyltransferase SETD8: Set8 (1274161); [histone H3]-lysine27 N-trimethyltransferase EZH2: E(z) (1268848).
- Protein N6-methyl-L-lysine => Protein N6,N6-dimethyl-L-lysine. S-Adenosyl-L-methionine + Protein N6-methyl-L-lysine <=> S-Adenosyl-L-homocysteine + Protein N6,N6-dimethyl-L-lysine (R04866, EC 2.1.1.354, 2.1.1.355, 2.1.1.356, 2.1.1.357, 2.1.1.360, 2.1.1.362). Catalysed by [histone H3]-lysine4 N-trimethyltransferase ASH1L: ash1; [histone H3]-lysine4 N-trimethyltransferase MLL1: trx; [histone H3]-lysine9 N-trimethyltransferase EHMT: G9a; [histone H3]-lysine4 N-trimethyltransferase SETD1: Set1; [histone H3]-lysine36 N-dimethyltransferase NSD2: NSD; [histone H3]-lysine4/36 N-trimethyltransferase SMYD: Smyd3; [histone H3]-lysine79 N-trimethyltransferase: gpp; [histone H4]-N-methyl-L-lysine20 N-methyltransferase: Hmt4-20 (3289600); [histone H3]-lysine27 N-trimethyltransferase EZH2: E(z).
- Protein N6,N6-dimethyl-L-lysine => Protein N6,N6,N6-trimethyl-L-lysine. S-Adenosyl-L-methionine + Protein N6,N6-dimethyl-L-lysine <=> S-Adenosyl-L-homocysteine + Protein N6,N6,N6-trimethyl-L-lysine (R04867, EC 2.1.1.354, 2.1.1.355, 2.1.1.356, 2.1.1.360). Catalysed by [histone H3]-lysine4 N-trimethyltransferase ASH1L: ash1; [histone H3]-lysine4 N-trimethyltransferase MLL1: trx; [histone H3]-lysine9 N-trimethyltransferase EHMT: G9a; [histone H3]-lysine4 N-trimethyltransferase SETD1: Set1; [histone H3]-lysine36 N-dimethyltransferase NSD2: NSD; [histone H3]-lysine4/36 N-trimethyltransferase SMYD: Smyd3; [histone H3]-lysine79 N-trimethyltransferase: gpp; [histone H3]-lysine27 N-trimethyltransferase EZH2: E(z).
- 4-Trimethylammoniobutanal => 4-Trimethylammoniobutanoate. 4-Trimethylammoniobutanal + NAD+ + H2O <=> 4-Trimethylammoniobutanoate + NADH + H+ (R03283, EC 1.2.1.3). Catalysed by aldehyde dehydrogenase (NAD+): 1274242, Aldh (1274323), 1279360; aldehyde dehydrogenase family 7 member A1: Aldh7A1.
- 4-Trimethylammoniobutanoate => Carnitine. 4-Trimethylammoniobutanoate + 2-Oxoglutarate + Oxygen <=> Carnitine + Succinate + CO2 (R02397, EC 1.14.11.1). Catalysed by gamma-butyrobetaine dioxygenase: 1269086.

Compounds on the reference map, across all species
Acetyl-CoA; 2-Oxoglutarate; Glycine; Succinate; L-Lysine; Thiamin diphosphate; Butanoyl-CoA; Acetoacetate; 2-Oxoadipate; Acetoacetyl-CoA; L-Pipecolate; 5-Aminopentanoate; N6-(L-1,3-Dicarboxypropyl)-L-lysine; (S)-2,3,4,5-Tetrahydropyridine-2-carboxylate; Carnitine; Glutarate; Glutaryl-CoA; D-Lysine; Crotonoyl-CoA; L-2-Aminoadipate; 5-Aminopentanamide; (R)-2-Hydroxyglutarate; (3S)-3,6-Diaminohexanoate; (S)-3-Hydroxybutanoyl-CoA; 4-Trimethylammoniobutanal; 4-Trimethylammoniobutanoate; (3S,5S)-3,5-Diaminohexanoate; Procollagen 5-hydroxy-L-lysine; (3S)-3-Hydroxy-N6,N6,N6-trimethyl-L-lysine; Cadaverine; Protein lysine; N6-Acetyl-L-lysine; 5-Acetamidopentanoate; (S)-2-Hydroxyglutarate; 6-Amino-2-oxohexanoate; 5-Oxopentanoate; 5-Phosphooxy-L-lysine; (S)-5-Amino-3-oxohexanoic acid; N6,N6,N6-Trimethyl-L-lysine; D-Lysopine; L-2-Aminoadipate 6-semialdehyde; Delta1-Piperideine-2-carboxylate; 5-(D-Galactosyloxy)-L-lysine-procollagen; (2R,5S)-2,5-Diaminohexanoate; L-3-Aminobutyryl-CoA; Protein N6-methyl-L-lysine; Protein N6,N6-dimethyl-L-lysine; Protein N6,N6,N6-trimethyl-L-lysine; 6-Acetamido-2-oxohexanoate; 2-Amino-5-oxohexanoate; [Dihydrolipoyllysine-residue succinyltransferase] S-glutaryldihydrolipoyllysine; 5-Aminopentanal; Enzyme N6-(lipoyl)lysine; Enzyme N6-(dihydrolipoyl)lysine; L-Hydroxylysine; 4-Carboxy-1-hydroxybutyryl-ThPP

Related pathways
- Citrate cycle (TCA cycle); Biotin metabolism
